Pathway: alpha-Linolenic acid metabolism - Girardinichthys multiradiatus (darkedged splitfin)
KEGG pathway gmu00592
Organism: Girardinichthys multiradiatus (darkedged splitfin) (Eukaryotes > Animals > Fishes > other Teleostei)
Genes are placed on KEGG's reference pathway by orthology. The organism may not use every step.
Class: Metabolism > Lipid metabolism

Reactions
* OPC8-CoA => trans-2-Enoyl-OPC8-CoA. OPC8-CoA + FAD <=> trans-2-Enoyl-OPC8-CoA + FADH2 (R07888, EC 1.3.3.6). Catalysed by acyl-CoA oxidase: acox1 (124868392), acox3 (124881198).
* 3-Oxo-OPC8-CoA => OPC6-CoA. OPC6-CoA + Acetyl-CoA <=> CoA + 3-Oxo-OPC8-CoA (R07891, EC 2.3.1.16). Catalysed by acetyl-CoA acyltransferase 1: acaa1 (124867977).
* OPC6-CoA => trans-2-Enoyl-OPC6-CoA. OPC6-CoA + FAD <=> trans-2-Enoyl-OPC6-CoA + FADH2 (R07892, EC 1.3.3.6). Catalysed by acyl-CoA oxidase: acox1, acox3.
* 3-Oxo-OPC6-CoA => OPC4-CoA. OPC4-CoA + Acetyl-CoA <=> CoA + 3-Oxo-OPC6-CoA (R07895, EC 2.3.1.16). Catalysed by acetyl-CoA acyltransferase 1: acaa1.
* OPC4-CoA => trans-2-Enoyl-OPC4-CoA. OPC4-CoA + FAD <=> trans-2-Enoyl-OPC4-CoA + FADH2 (R07896, EC 1.3.3.6). Catalysed by acyl-CoA oxidase: acox1, acox3.
* 3-Oxo-OPC4-CoA => (+)-7-Isojasmonic acid CoA. (+)-7-Isojasmonic acid CoA + Acetyl-CoA <=> CoA + 3-Oxo-OPC4-CoA (R07899, EC 2.3.1.16). Catalysed by acetyl-CoA acyltransferase 1: acaa1.
* (9Z,12Z,15Z)-Octadecatrienoic acid => Stearidonic acid. (9Z,12Z,15Z)-Octadecatrienoic acid + Reduced acceptor + Oxygen <=> Stearidonic acid + Acceptor + 2 H2O (R07861, EC 1.14.19.-). Catalysed by acyl-CoA 6-desaturase (Delta-6 desaturase): 124878229, fads2 (124878243), 124878251.
* Phosphatidylcholine => (9Z,12Z,15Z)-Octadecatrienoic acid. Phosphatidylcholine + H2O <=> 1-Acyl-sn-glycero-3-phosphocholine + (9Z,12Z,15Z)-Octadecatrienoic acid (R07859, EC 3.1.1.4). Catalysed by secretory phospholipase A2: pla2g12b (124859008), 124863414, 124864859, 124868236, pla2g12a (124868980), 124872100, pla2g3 (124872237), 124877275, 124877493, 124878068, proca1 (124884149); phospholipase B1, membrane-associated: plb1 (124855619), 124881653, si:dkey-177p2.18 (124882302); cytosolic phospholipase A2: pla2g4ab (124874186); calcium-independent phospholipase A2: pla2g6 (124868132); HRAS-like suppressor 3: 124855715, 124859960, plaat1l (124861954), 124865197, 124877726, 124877727, 124877920, 124878533.
* Phosphatidylcholine => (9Z,12Z,15Z)-Octadecatrienoic acid. Phosphatidylcholine + H2O <=> 2-Acyl-sn-glycero-3-phosphocholine + (9Z,12Z,15Z)-Octadecatrienoic acid (R07860, EC 3.1.1.32). Catalysed by HRAS-like suppressor 3: 124855715, 124859960, plaat1l, 124865197, 124877726, 124877727, 124877920, 124878533.
